MapMan bin: Cell cycle organisation > cell cycle control > regulation > MuvB/DREAM regulatory complexes > component TCX5/6
Species: Amborella trichopoda
Database: MapMan bin assignment (PLAZA 5.0)
Identifier: 13.1.2.1.3
Parent bin: Cell cycle organisation > cell cycle control > regulation > MuvB/DREAM regulatory complexes

Genes assigned to this bin (1):
- ATR0315G136
